One subsystem of EMBL GEMs Campylobacter pinnipediorum subsp pinnipediorum RM17260, a genome-scale metabolic model of Campylobacter pinnipediorum subsp pinnipediorum RM17260: 5 reactions.
The model file names no subsystems; reactions are grouped by the subsystem or pathway that their identifiers have in BiGG, VMH, KEGG or MetaCyc, so a group may be only a fragment of its pathway.

1. Stearoyl CoA desaturase  n C180CoA   n C181CoA, EC 1.14.19.1
   H+ + NADPH + O2 + Stearoyl-CoA (n-C18:0CoA) -> 2 H2O + NADP+ + Octadecenoyl-CoA (n-C18:1CoA)  (cytosol)

2. Fatty acid oxidation (tetradecanoate)
   ATP + 7 CoA + 6 FAD + 6 H2O + 6 NAD+ + Tetradecanoate (n-C14:0) -> 7 Acetyl-CoA + AMP + 6 FADH2 + 6 H+ + 6 NADH + Diphosphate  (cytosol)

3. FAO11
   ATP + 8 CoA + 6 FAD + 7 H2O + Hexadecenoate (n-C16:1) + 7 NAD+ -> 8 Acetyl-CoA + AMP + 6 FADH2 + 7 H+ + 7 NADH + Diphosphate  (cytosol)

4. Fatty acid oxidation (octadecanoate)
   ATP + 9 CoA + 8 FAD + 8 H2O + 8 NAD+ + Octadecanoate (n-C18:0) -> 9 Acetyl-CoA + AMP + 8 FADH2 + 8 H+ + 8 NADH + Diphosphate  (cytosol)

5. Fatty acid synthase  n C181
   4 H+ + Hexadecanoate (n-C16:0) + Malonyl-CoA + 3 NADPH + O2 -> CO2 + CoA + 3 H2O + 3 NADP+ + Octadecenoate (n-C18:1)  (cytosol)

Subsystem: Fatty Acid Metabolism